Pathway: Galactose metabolism - Vagococcus fluvialis
KEGG pathway vfv00052
Organism: Vagococcus fluvialis (Prokaryotes > Bacteria > Bacilli > Vagococcus)
The steps and any description are KEGG's general ones. This genome's genes are matched to them by orthology.
Class: Metabolism > Carbohydrate metabolism

Galactose degradation, Leloir pathway, galactose => alpha-D-glucose-1P (module M00632, complete in this genome)
Step 1: D-Galactose <=> alpha-D-Galactose (R10619, EC 5.1.3.3). Catalysed by aldose 1-epimerase: K5K99_03900, K5K99_06760.
Step 2: alpha-D-Galactose => alpha-D-Galactose 1-phosphate. ATP + alpha-D-Galactose <=> ADP + alpha-D-Galactose 1-phosphate (R01092, EC 2.7.1.6). Catalysed by galactokinase: K5K99_06765.
Step 3: alpha-D-Galactose 1-phosphate + UDP-glucose <=> UDP-alpha-D-galactose + D-Glucose 1-phosphate. UDP-glucose + alpha-D-Galactose 1-phosphate <=> D-Glucose 1-phosphate + UDP-alpha-D-galactose (R00955, EC 2.7.7.12). Catalysed by UDPglucose--hexose-1-phosphate uridylyltransferase: galT (K5K99_06770), K5K99_08290.
Step 4: UDP-alpha-D-galactose <=> UDP-glucose. UDP-glucose <=> UDP-alpha-D-galactose (R00291, EC 5.1.3.2). Catalysed by UDP-glucose 4-epimerase: galE (K5K99_08285).

Further reactions
- D-Tagatose 6-phosphate <=> D-Tagatose 1,6-bisphosphate. D-Tagatose 6-phosphate + ATP <=> D-Tagatose 1,6-bisphosphate + ADP (R03236, EC 2.7.1.11, 2.7.1.144). Catalysed by 6-phosphofructokinase 1: pfkA (K5K99_09995); tagatose 6-phosphate kinase: K5K99_06165.
- D-Tagatose 1,6-bisphosphate <=> Glycerone phosphate + D-Glyceraldehyde 3-phosphate (R01069, EC 4.1.2.40). Catalysed by tagatose 1,6-diphosphate aldolase: lacD (K5K99_06135), lacD (K5K99_06160); tagatose 1,6-diphosphate aldolase GatY/KbaY: K5K99_04135.
- D-Tagatose 6-phosphate <=> D-Tagatose 1,6-bisphosphate. CTP + D-Tagatose 6-phosphate <=> CDP + D-Tagatose 1,6-bisphosphate (R03237, EC 2.7.1.11). Catalysed by 6-phosphofructokinase 1: pfkA.
- D-Tagatose 6-phosphate <=> D-Tagatose 1,6-bisphosphate. UTP + D-Tagatose 6-phosphate <=> UDP + D-Tagatose 1,6-bisphosphate (R03238, EC 2.7.1.11). Catalysed by 6-phosphofructokinase 1: pfkA.
- D-Tagatose 6-phosphate <=> D-Tagatose 1,6-bisphosphate. ITP + D-Tagatose 6-phosphate <=> IDP + D-Tagatose 1,6-bisphosphate (R03239, EC 2.7.1.11). Catalysed by 6-phosphofructokinase 1: pfkA.
- Galactitol => Galactitol 1-phosphate. Galactitol + Protein N(pi)-phospho-L-histidine <=> Galactitol 1-phosphate + Protein histidine (R05570, EC 2.7.1.200). Catalysed by galactitol PTS system EIIA component: K5K99_06360; galactitol PTS system EIIB component: K5K99_06375; galactitol PTS system EIIC component: K5K99_06365.
- Lactose => alpha-D-Glucose + D-Galactose. Lactose + H2O <=> alpha-D-Glucose + D-Galactose (R01678, EC 3.2.1.23). Catalysed by evolved beta-galactosidase subunit alpha: K5K99_04235.
- alpha-D-Glucose <=> alpha-D-Glucose 6-phosphate. ATP + alpha-D-Glucose <=> ADP + alpha-D-Glucose 6-phosphate (R01786, EC 2.7.1.2). Catalysed by glucokinase: K5K99_10965.
- Galactan => D-Galactose. Galactan + H2O <=> D-Galactose + Galactan (R01105, EC 3.2.1.23). Catalysed by beta-galactosidase: K5K99_06735.
- alpha-D-Galactosyl-(1->3)-1D-myo-inositol <=> D-Galactose + myo-Inositol. alpha-D-Galactosyl-(1->3)-1D-myo-inositol + H2O <=> myo-Inositol + D-Galactose (R01194, EC 3.2.1.22). Catalysed by alpha-galactosidase: K5K99_02855.
- Raffinose => Sucrose. Raffinose + H2O <=> D-Galactose + Sucrose (R01103, EC 3.2.1.22). Catalysed by alpha-galactosidase: K5K99_02855.
- Sucrose => D-Glucose + D-Fructose. Sucrose + H2O <=> D-Fructose + D-Glucose (R00801, EC 3.2.1.20, 3.2.1.26). Catalysed by alpha-glucosidase: K5K99_08410; beta-fructofuranosidase: K5K99_05940.
- Raffinose => Melibiose. Raffinose + H2O <=> Melibiose + D-Fructose (R02410, EC 3.2.1.26). Catalysed by beta-fructofuranosidase: K5K99_05940.
- Melibiose => D-Galactose + D-Glucose. Melibiose + H2O <=> D-Galactose + D-Glucose (R01101, EC 3.2.1.22). Catalysed by alpha-galactosidase: K5K99_02855.
- Stachyose => D-Galactose + Raffinose. Stachyose + H2O <=> Raffinose + D-Galactose (R03634, EC 3.2.1.22). Catalysed by alpha-galactosidase: K5K99_02855.
- Stachyose => D-Gal alpha 1->6D-Gal alpha 1->6D-Glucose. Stachyose + H2O <=> D-Gal alpha 1->6D-Gal alpha 1->6D-Glucose + D-Fructose (R03635, EC 3.2.1.26). Catalysed by beta-fructofuranosidase: K5K99_05940.
- D-Gal alpha 1->6D-Gal alpha 1->6D-Glucose => Melibiose + D-Galactose. D-Gal alpha 1->6D-Gal alpha 1->6D-Glucose + H2O <=> D-Galactose + Melibiose (R05549, EC 3.2.1.22). Catalysed by alpha-galactosidase: K5K99_02855.
- D-Glucose 1-phosphate <=> UDP-glucose. UTP + D-Glucose 1-phosphate <=> Diphosphate + UDP-glucose (R00289, EC 2.7.7.9). Catalysed by UTP--glucose-1-phosphate uridylyltransferase: galU (K5K99_13220).
- D-Glucose 1-phosphate <=> alpha-D-Glucose 6-phosphate (R00959, EC 5.4.2.2). Catalysed by phosphoglucomutase: K5K99_08455.
- 3-beta-D-Galactosyl-sn-glycerol <=> Glycerol + D-Galactose. 3-beta-D-Galactosyl-sn-glycerol + H2O <=> D-Galactose + Glycerol (R01104, EC 3.2.1.22). Catalysed by alpha-galactosidase: K5K99_02855.
- Epimelibiose <=> D-Mannose + D-Galactose. Epimelibiose + H2O <=> D-Mannose + D-Galactose (R01329, EC 3.2.1.22). Catalysed by alpha-galactosidase: K5K99_02855.
- Melibiitol <=> D-Sorbitol + D-Galactose. Melibiitol + H2O <=> D-Sorbitol + D-Galactose (R02926, EC 3.2.1.22). Catalysed by alpha-galactosidase: K5K99_02855.
- N-Acetyl-D-galactosamine => N-Acetyl-D-galactosamine 6-phosphate. N-Acetyl-D-galactosamine + Protein N(pi)-phospho-L-histidine <=> N-Acetyl-D-galactosamine 6-phosphate + Protein histidine (R08366, EC 2.7.1.-). Catalysed by N-acetylgalactosamine PTS system EIIA component: K5K99_06100; N-acetylgalactosamine PTS system EIIB component: K5K99_06085; N-acetylgalactosamine PTS system EIIC component: K5K99_06090; N-acetylgalactosamine PTS system EIID component: K5K99_06095, K5K99_06145.
- D-Galactosamine 6-phosphate => D-Tagatose 6-phosphate. D-Galactosamine 6-phosphate + H2O <=> D-Tagatose 6-phosphate + Ammonia (R08365, EC 3.5.99.-). Catalysed by D-galactosamine 6-phosphate deaminase/isomerase: K5K99_06155.
- D-Galactosamine => D-Galactosamine 6-phosphate. D-Galactosamine + Protein N(pi)-phospho-L-histidine <=> D-Galactosamine 6-phosphate + Protein histidine (R08367, EC 2.7.1.-). Catalysed by N-acetylgalactosamine PTS system EIIA component: K5K99_06100.

Modules complete in this genome
- Galactose degradation, Leloir pathway, galactose => alpha-D-glucose-1P (M00632)
- UDP-Gal biosynthesis, Gal => UDP-Gal (M00554)
